MapMan bin: Protein biosynthesis > ribosome biogenesis > large ribosomal subunit (LSU) > LSU proteome > component eL18
Species: Lotus japonicus
Database: MapMan bin assignment (MapMan store resource 543)
Identifier: 17.1.2.1.19
Parent bin: Protein biosynthesis > ribosome biogenesis > large ribosomal subunit (LSU) > LSU proteome

Genes assigned to this bin (3):
- lotjagi1g1v0769700
- lotjagi1g1v0763800
- lotjagi5g1v0225500
